Lipoprotein biosynthesis (N-acyl transfer) in Shewanella halifaxensis HAW-EB4

Class: Protein modification. Proteins placed by automatic annotation (unreviewed entries).

Member: apolipoprotein N-acyltransferase (EC 2.3.1.269). Genes: lnt (Shal_3226, B0TR42)
  N-terminal S-1,2-diacyl-sn-glyceryl-L-cysteinyl-[lipoprotein] + a glycerophospholipid = N-acyl-S-1,2-diacyl-sn-glyceryl-L-cysteinyl-[lipoprotein] + a 2-acyl-sn-glycero-3-phospholipid + H(+) [RHEA:48228]
